Lipoprotein biosynthesis (signal peptide cleavage) in Mesorhizobium plurifarium

Class: Protein modification. Proteins placed by automatic annotation (unreviewed entries).

Other members. Genes: lspA (MPL3356_200021, A0A090DJ31)
